Organism: Rudaeicoccus suwonensis. Proteins placed by automatic annotation (unreviewed entries).

Sub-pathway: (R)-pantoate from 3-methyl-2-oxobutanoate
Step 1 of 2: 3-methyl-2-oxobutanoate hydroxymethyltransferase (EC 2.1.2.11). Genes: panB (BKA23_1247, A0A561E9Z8)
  (6R)-5,10-methylene-5,6,7,8-tetrahydrofolate + 3-methyl-2-oxobutanoate + H2O = 2-dehydropantoate + (6S)-5,6,7,8-tetrahydrofolate [RHEA:11824]

Sub-pathway: (R)-pantothenate from (R)-pantoate and beta-alanine
Step 1 of 1: pantoate--beta-alanine ligase (AMP-forming) (EC 6.3.2.1). Genes: panC (BKA23_2281, A0A561E2U7)
  (R)-pantoate + beta-alanine + ATP = (R)-pantothenate + AMP + diphosphate + H(+) [RHEA:10912]

Pathway: (R)-pantothenate biosynthesis (cofactor biosynthesis) in Rudaeicoccus suwonensis.
